# Dnal4-ps1
Organism: Rattus norvegicus (translated from human by orthology)
Identifier: A0A8I6A5P7

Regulation collected from pathway and interaction resources:
1. Signalling regulators without a cited paper, each inhibits Dnal4-ps1: A6HCX9, Sod1 [KEGG]
2. Binding partners, no direction known: A0A8I5ZQD5 [HPRD, HuRI, IntAct, SPIKE; PMID 16189514, 21516116, 31515488, 32296183, 16713569]; Dynll1 [HINT, HuRI, IntAct; PMID 33961781, 32296183]; Dynll2 [HINT, HPRD, IntAct, SPIKE; PMID 33961781, 16189514, 25416956, 31515488]